pelargonidin conjugates biosynthesis

Organism: Amborella trichopoda
Source: AmborellaCyc enzyme list, placed on PMN pathways by enzyme name (computationally predicted pathway/genome database)

Identifier: PWY-5139
Pathway class: Anthocyanin Biosynthesis
Part of: superpathway of anthocyanin biosynthesis (from pelargonidin 3-O-glucoside)
Linked pathways: pelargonidin-3,5-di-O-β-D-glucoside -> salvianin biosynthesis
Expected taxonomic range: Magnoliopsida
Expected taxonomic range: Magnoliopsida
References: PMID 10066805, 10845463, 12481098, 11905966, 751641, 680134

Summary (from the reference record of this pathway):
General background: Anthocyanins are produced in two distinguished sets of reactions, the first one (early-stage) leading to the first stable anthocyanidin, i.e. anthocyanidin-3-O-glucosides (anthocyanin biosynthesis) and the second one (late-stage) comprising further modification of those compounds such as glycosylation, acylation and methylation (this pathway). These late-stage reactions are concerned with fine adjustment for a variety of floral color which is diverse and less understood than the steps involved in the early-stage reactions [PMID 10066805] [PMID 10845463]. The decoration of pelargonidin (this pathway) is typical for a variety of plants such as Perilla frutescens, Verbena hybrida, Silene dioica [PMID 10066805] and Dahlia variabilis [PMID 12481098]. Many of the above mentioned plants are characterized by anthocyanins that are intermediately 5-O-glucosylated. About the pathway: All the modifications of the anthocyanidin-3-O-glucosides contribute to the stability of the anthocyanins and/or the refinement of the colors which appear in flowers and fruits. The 5-O-glucosylation of anthocyanidin-3-O-glucosides, catalyzed by the anthocyanin 5-O-glucosyltransferase (5-GT) does not significantly change the color of anthocyanins but is important for further modification of anthocyanin molecules [PMID 11905966] [PMID 10066805]. It has been discussed that these modifications increase the stability and color variation towards purple hues by inter- and intramolecular stacking of the anthocyanins with polyphenols. A significant contribution to intensification of color and color shift towards blue is accomplished by aromatic acylation with hydroxycinnamic acids of the anthocyanin molecules due to a bathochromic shift. The enzyme catalyzing this step, anthocyanin 3-O-glucoside-6"-O-acyltransferase has been characterized in Perilla frutescens [PMID 10845463]. The exact metabolic succession of aromatic acylation (C-ring 3-position, A-ring 5-position) of the anthocyanin glucosides (mono-, diglucoside) is not known and may depend on the species involved (compare salvianin biosynthesis and gentiodelphin biosynthesis). The other type of acylation that commonly contributes to furnish anthocyanins and many other secondary metabolites, i.e. aliphatic acylation, such as malonylation is thought to enhance pigment solubility in water, protect the anthocyanins from enzymatic degradation and facilitates the uptake of anthocyanins into vacuoles. The malonylation of anthocyanins, for instance catalyzed by the anthocyanidin 3-O-glucoside-6"-O-malonyltransferase [PMID 12481098] generally occurs under strict regiocontrol during the late stage of their biosynthesis. Other modifications of the anthocyanins involve further glycosylations catalyzed by anthocyanidin 3-O-glucoside-6"-O-rhamnosyltransferase and anthocyanidin 3-O-rutinoside-5-O-glucosyltransferase [PMID 751641]. Rhamnosylation appears to be a frequent step altering the structure of compounds and the nucleoside has been shown to be produced in plants, e.g. in red campion [PMID 680134].

Steps:
1. UDP-β-L-rhamnose + pelargonidin-3-O-β-D-glucoside => pelargonidin-3-O-rutinoside + UDP + H+ (EC 2.4.1.-; RXN-7830)
   no enzyme is linked to this step in the database
2. UDP-α-D-glucose + pelargonidin-3-O-rutinoside => pelargonidin-3-O-rutinoside-5-O-β-D-glucoside + UDP + H+ (EC 2.4.1.116; RXN-7832)
   no enzyme is linked to this step in the database
3. pelargonidin-3-O-β-D-glucoside + UDP-α-D-glucose => pelargonidin-3,5-di-O-β-D-glucoside + UDP (EC 2.4.1; RXN-7828)
   no enzyme is linked to this step in the database
4. pelargonidin-3-O-β-D-glucoside + malonyl-CoA => pelargonidin-3-O-(6-O-malonyl-β-D-glucoside) + coenzyme A (EC 2.3.1.171; RXN-7834)
   no enzyme is linked to this step in the database
5. pelargonidin-3-O-β-D-glucoside + (E)-caffeoyl-CoA => pelargonidin 3-O-β-D-caffeoylglucoside + pelargonidin 3-O-β-D-caffeoylglucoside + coenzyme A (EC 2.3.1; RXN-7997)
   enzyme: pelargonidin 3-O-glucoside 6''-O-caffeoyltransferase, encoded by V1.0_SCAFFOLD00025.353
6. (E)-4-coumaroyl-CoA + pelargonidin-3-O-β-D-glucoside => pelargonidin 3-O-β-D-p-coumaroylglucoside + coenzyme A (EC 2.3.1.-; RXN-7998)
   enzyme: pelargonidin 3-O-glucoside 6''-O-p-coumaroyltransferase, encoded by V1.0_SCAFFOLD00025.353
   enzyme: anthocyanidin 3-O-glucoside 6''-O-acyltransferase, encoded by V1.0_SCAFFOLD00127.29, V1.0_SCAFFOLD00089.21, V1.0_SCAFFOLD00174.7, V1.0_SCAFFOLD00174.9

Genes (5): V1.0_SCAFFOLD00025.353, V1.0_SCAFFOLD00127.29, V1.0_SCAFFOLD00089.21, V1.0_SCAFFOLD00174.7, V1.0_SCAFFOLD00174.9
